Gut microbiome atlas model msp_0460: Nicotinate and nicotinamide metabolism
Organism: unclassified Bacteroides (metagenomic species pangenome msp_0460)
13 reactions.
The model file names no subsystems; reactions are grouped by the subsystem or pathway that their identifiers have in BiGG, VMH, KEGG or MetaCyc, so a group may be only a fragment of its pathway.

1. NAD+ phosphohydrolase (rxn00076), EC 3.6.1.22, 3.6.1.9
   H2O + NAD -> AMP + Nicotinamide ribonucleotide  (cytosol)

2. ATP:nicotinamide-nucleotide adenylyltransferase (rxn00105), EC 2.7.7.1, 2.7.7.18
   ATP + Nicotinamide ribonucleotide <-> NAD + PPi  (cytosol)

3. Nicotinamide-D-ribonucleotide amidohydrolase (rxn01669), EC 3.5.1.42
   H2O + Nicotinamide ribonucleotide -> NH3 + Nicotinate ribonucleotide  (cytosol)

4. ATP:nicotinamide-nucleotide adenylyltransferase (rxn02155), EC 2.7.7.1, 2.7.7.18
   ATP + Nicotinate ribonucleotide <-> PPi + Deamido-NAD  (cytosol)

5. Deamino-NAD+:ammonia ligase (AMP-forming) (rxn00138), EC 6.3.1.5
   ATP + NH3 + Deamido-NAD -> NAD + PPi + AMP  (cytosol)

6. Deamino-NAD+ nucleotidohydrolase (rxn02154), EC 3.6.1.9, 3.6.1.22
   H2O + Deamido-NAD -> AMP + Nicotinate ribonucleotide  (cytosol)

7. Nicotinate D-ribonucleotide phosphohydrolase (rxn02400), EC 3.1.3.5
   H2O + Nicotinate ribonucleotide -> Phosphate + H+ + Nicotinate D-ribonucleoside  (cytosol)

8. Nicotinate D-ribonucleoside:orthophosphate ribosyltransferase (rxn01647), EC 2.4.2.1
   Phosphate + Nicotinate D-ribonucleoside <-> Niacin + Ribose 1-phosphate  (cytosol)

9. N-Ribosylnicotinamide:orthophosphate ribosyltransferase (rxn01646), EC 2.4.2.1
   Phosphate + N-Ribosylnicotinamide <-> Nicotinamide + Ribose 1-phosphate  (cytosol)

10. Nicotinate-nucleotide:pyrophosphate phosphoribosyltransferase (rxn02402), EC 2.4.2.19
   CO2 + PPi + Nicotinate ribonucleotide <-> 2 H+ + PRPP + Quinolinate  (cytosol)

11. Nicotinamide ribonucleotide phosphohydrolase (rxn01670), EC 3.1.3.5
   H2O + Nicotinamide ribonucleotide -> Phosphate + H+ + N-Ribosylnicotinamide  (cytosol)

12. L-aspartate oxidase (rxn00338), EC 1.4.3.16
   O2 + L-Aspartate -> H2O2 + H+ + Iminoaspartate  (cytosol)

13. quinolinate synthase (rxn02988), EC 2.5.1.72
   Glycerone-phosphate + Iminoaspartate -> 2 H2O + Phosphate + H+ + Quinolinate  (cytosol)